Hydrogen sulfide biosynthesis in Candidatus Nitrosacidicoccus tergens

Class: Sulfur metabolism. Proteins placed by automatic annotation (unreviewed entries).

Sub-pathway: sulfite from sulfate
Step 2 of 3: adenylyl-sulfate kinase (EC 2.7.1.25). Genes: cysC (NSCAC_1258, A0A7G1QAQ0)
  adenosine 5'-phosphosulfate + ATP = 3'-phosphoadenylyl sulfate + ADP + H(+) [RHEA:24152]

Sub-pathway: hydrogen sulfide from sulfite (NADPH route)
Step 1 of 1: assimilatory sulfite reductase (NADPH) (EC 1.8.1.2). Genes: cysI (NSCAC_0553, A0A7G1Q8F6), cysJ (NSCAC_0552, A0A7G1Q954)
  hydrogen sulfide + 3 NADP(+) + 3 H2O = sulfite + 3 NADPH + 4 H(+) [RHEA:13801]
